A KEGG organism pathway
Organism: Mycobacteroides abscessus subsp. massiliense CCUG 48898 = JCM 15300 (Prokaryotes > Bacteria > Actinomycetota > Mycobacteroides)
Projected from a reference pathway through KEGG orthologs, so not all of it need apply to this organism.

[Reaction sequence 1 (genes listed for only part of it)]
1) GTP => 2,5-Diamino-6-(5-phospho-D-ribosylamino)pyrimidin-4(3H)-one. GTP + 4 H2O <=> Formate + 2,5-Diamino-6-(5-phospho-D-ribosylamino)pyrimidin-4(3H)-one + 2 Orthophosphate (R00425, EC 3.5.4.25). Catalysed by 3,4-dihydroxy 2-butanone 4-phosphate synthase / GTP cyclohydrolase II: MMASJCM_2755.
2) 2,5-Diamino-6-(5-phospho-D-ribosylamino)pyrimidin-4(3H)-one => 5-Amino-6-(5'-phosphoribosylamino)uracil. 2,5-Diamino-6-(5-phospho-D-ribosylamino)pyrimidin-4(3H)-one + H2O <=> 5-Amino-6-(5'-phosphoribosylamino)uracil + Ammonia (R03459, EC 3.5.4.26). Catalysed by diaminohydroxyphosphoribosylaminopyrimidine deaminase / 5-amino-6-(5-phosphoribosylamino)uracil reductase: MMASJCM_2767.
3) 5-Amino-6-(5'-phosphoribosylamino)uracil => 5-Amino-6-(5'-phospho-D-ribitylamino)uracil. 5-Amino-6-(5'-phospho-D-ribitylamino)uracil + NADP+ <=> 5-Amino-6-(5'-phosphoribosylamino)uracil + NADPH + H+ (R03458, EC 1.1.1.193). Catalysed by diaminohydroxyphosphoribosylaminopyrimidine deaminase / 5-amino-6-(5-phosphoribosylamino)uracil reductase: MMASJCM_2767.
4) 5-Amino-6-(5'-phospho-D-ribitylamino)uracil => 5-Amino-6-(1-D-ribitylamino)uracil. Reaction R07280. No gene is listed for this step.
5) New starting compound: D-Ribulose 5-phosphate => L-3,4-Dihydroxybutan-2-one 4-phosphate. D-Ribulose 5-phosphate <=> L-3,4-Dihydroxybutan-2-one 4-phosphate + Formate (R07281, EC 4.1.99.12). Catalysed by 3,4-dihydroxy 2-butanone 4-phosphate synthase / GTP cyclohydrolase II: MMASJCM_2755.
6) 5-Amino-6-(1-D-ribitylamino)uracil + L-3,4-Dihydroxybutan-2-one 4-phosphate => 6,7-Dimethyl-8-(D-ribityl)lumazine. 5-Amino-6-(1-D-ribitylamino)uracil + L-3,4-Dihydroxybutan-2-one 4-phosphate <=> 6,7-Dimethyl-8-(D-ribityl)lumazine + 2 H2O + Orthophosphate (R04457, EC 2.5.1.78). Catalysed by 6,7-dimethyl-8-ribityllumazine synthase: MMASJCM_2754.
7) 6,7-Dimethyl-8-(D-ribityl)lumazine => Riboflavin. 2 6,7-Dimethyl-8-(D-ribityl)lumazine <=> Riboflavin + 5-Amino-6-(1-D-ribitylamino)uracil (R00066, EC 2.5.1.9). Catalysed by riboflavin synthase: MMASJCM_2756.
8) Riboflavin => FMN. ATP + Riboflavin <=> ADP + FMN (R00549, EC 2.7.1.26). Catalysed by riboflavin kinase / FMN adenylyltransferase: MMASJCM_3114.
9) FMN => FAD. ATP + FMN <=> Diphosphate + FAD (R00161, EC 2.7.7.2). Catalysed by riboflavin kinase / FMN adenylyltransferase: MMASJCM_3114.

[Further reactions]
* Reduced FMN => Dimethylbenzimidazole. Reduced FMN + Oxygen <=> Dimethylbenzimidazole + D-Erythrose 4-phosphate + H2O (R09083, EC 1.13.11.79). Catalysed by 5,6-dimethylbenzimidazole synthase: MMASJCM_3350.

The pathway described above: Riboflavin metabolism - Mycobacteroides abscessus subsp. massiliense CCUG 48898 = JCM 15300
KEGG pathway mabl00740
Class: Metabolism > Metabolism of cofactors and vitamins
